Organism: Paenibacillus dendritiformis C454. Proteins placed by automatic annotation (unreviewed entries).

Sub-pathway: L-serine from 3-phospho-D-glycerate
Step 2 of 3: phosphoserine transaminase (EC 2.6.1.52). Genes: serC (PDENDC454_09475, H3SEE4)
  O-phospho-L-serine + 2-oxoglutarate = 3-phosphooxypyruvate + L-glutamate [RHEA:14329]
  4-(phosphooxy)-L-threonine + 2-oxoglutarate = (R)-3-hydroxy-2-oxo-4-phosphooxybutanoate + L-glutamate [RHEA:16573]

Pathway: L-serine biosynthesis (amino-acid biosynthesis) in Paenibacillus dendritiformis C454.
